# Phosphonate and phosphinate metabolism - Pseudomonas muyukensis
KEGG pathway pmuy00440
Organism: Pseudomonas muyukensis (Prokaryotes > Bacteria > other Gammaproteobacteria > Pseudomonas)
Projected from a reference pathway through KEGG orthologs, so not all of it need apply to this organism.
Class: Metabolism > Metabolism of other amino acids

Reactions
  Phosphonoacetaldehyde => Acetaldehyde. Phosphonoacetaldehyde + H2O <=> Acetaldehyde + Orthophosphate (R00747, EC 3.11.1.1). Catalysed by phosphonoacetaldehyde hydrolase: KSS95_19120.
  2-Aminoethylphosphonate => Phosphonoacetaldehyde. 2-Aminoethylphosphonate + Pyruvate <=> Phosphonoacetaldehyde + L-Alanine (R04152, EC 2.6.1.37). Catalysed by 2-aminoethylphosphonate-pyruvate transaminase: KSS95_19115.
